Organism: Rhodobium orientis. Proteins placed by automatic annotation (unreviewed entries).

Sub-pathway: AMP from ADP
Step 1 of 1: adenylate kinase (EC 2.7.4.3). Genes: adk (CH339_21295, A0A327JGE8)
  AMP + ATP = 2 ADP [RHEA:12973]

Sub-pathway: AMP from adenine
Step 1 of 1: adenine phosphoribosyltransferase (EC 2.4.2.7). Genes: apt (CH339_00425, A0A327JWT8)
  AMP + diphosphate = 5-phospho-alpha-D-ribose 1-diphosphate + adenine [RHEA:16609]

Pathway: AMP biosynthesis via salvage pathway (purine metabolism) in Rhodobium orientis.
